Organism: Pseudoalteromonas ulvae. Proteins placed by automatic annotation (unreviewed entries).

Member: enoyl-[acyl-carrier-protein] reductase (NADH) (EC 1.3.1.9); trans-2-enoyl-CoA reductase (NAD(+)) (EC 1.3.1.44). Genes: fabV (B1199_02455, A0A244CU57)
  a 2,3-saturated acyl-[ACP] + NAD(+) = a (2E)-enoyl-[ACP] + NADH + H(+) [RHEA:10240]
  a 2,3-saturated acyl-CoA + NAD(+) = a (2E)-enoyl-CoA + NADH + H(+) [RHEA:18177]
Member: beta-ketoacyl-[acyl-carrier-protein] synthase III (EC 2.3.1.180). Genes: fabH (B1199_17845, A0A244CLQ1)
  malonyl-[ACP] + acetyl-CoA + H(+) = 3-oxobutanoyl-[ACP] + CO2 + CoA [RHEA:12080]
Member: 3-hydroxyacyl-[acyl-carrier-protein] dehydratase (EC 4.2.1.59); trans-2-decenoyl-[acyl-carrier-protein] isomerase (EC 5.3.3.14). Genes: fabA (B1199_15535, A0A244CME1)
  a (3R)-hydroxyacyl-[ACP] = a (2E)-enoyl-[ACP] + H2O [RHEA:13097]
  (3R)-hydroxydecanoyl-[ACP] = (2E)-decenoyl-[ACP] + H2O [RHEA:41860]
  (2E)-decenoyl-[ACP] = (3Z)-decenoyl-[ACP] [RHEA:23568]
Member: 3-oxoacyl-[acyl-carrier-protein] reductase (EC 1.1.1.100). Genes: fabG (B1199_00640, A0A244CT90)
  a (3R)-hydroxyacyl-[ACP] + NADP(+) = a 3-oxoacyl-[ACP] + NADPH + H(+) [RHEA:17397]
Member: beta-ketoacyl-[acyl-carrier-protein] synthase I (EC 2.3.1.41). Genes: B1199_08945 (A0A244CS69)
  a fatty acyl-[ACP] + malonyl-[ACP] + H(+) = a 3-oxoacyl-[ACP] + holo-[ACP] + CO2 [RHEA:22836]
  (3Z)-decenoyl-[ACP] + malonyl-[ACP] + H(+) = 3-oxo-(5Z)-dodecenoyl-[ACP] + holo-[ACP] + CO2 [RHEA:54940]
Member: beta-ketoacyl-[acyl-carrier-protein] synthase I (EC 2.3.1.41); beta-ketoacyl-[acyl-carrier-protein] synthase II (EC 2.3.1.179). Genes: B1199_00630 (A0A244CT92)
  a fatty acyl-[ACP] + malonyl-[ACP] + H(+) = a 3-oxoacyl-[ACP] + holo-[ACP] + CO2 [RHEA:22836]
  (9Z)-hexadecenoyl-[ACP] + malonyl-[ACP] + H(+) = 3-oxo-(11Z)-octadecenoyl-[ACP] + holo-[ACP] + CO2 [RHEA:55040]
Other members. Genes: B1199_17610 (A0A244CMP4), B1199_14135 (A0A244CNU4), acpP (B1199_00635, A0A244CTP4)

Pathway: fatty acid biosynthesis (lipid metabolism) in Pseudoalteromonas ulvae.
